(R)-pantothenate biosynthesis in Tepidimonas aquatica

Class: Cofactor biosynthesis. Proteins placed by automatic annotation (unreviewed entries).

Sub-pathway: (R)-pantoate from 3-methyl-2-oxobutanoate
Step 1 of 2: 3-methyl-2-oxobutanoate hydroxymethyltransferase (EC 2.1.2.11). Genes: panB (Taqua_02160, A0A554WEU0)
  (6R)-5,10-methylene-5,6,7,8-tetrahydrofolate + 3-methyl-2-oxobutanoate + H2O = 2-dehydropantoate + (6S)-5,6,7,8-tetrahydrofolate [RHEA:11824]
Step 2 of 2: 2-dehydropantoate 2-reductase (EC 1.1.1.169). Genes: panE (Taqua_00522, A0A554WTP5)
  (R)-pantoate + NADP(+) = 2-dehydropantoate + NADPH + H(+) [RHEA:16233]

Sub-pathway: (R)-pantothenate from (R)-pantoate and beta-alanine
Step 1 of 1: pantoate--beta-alanine ligase (AMP-forming) (EC 6.3.2.1). Genes: panC (Taqua_02161, A0A554WES4)
  (R)-pantoate + beta-alanine + ATP = (R)-pantothenate + AMP + diphosphate + H(+) [RHEA:10912]
